LPS O-antigen biosynthesis in Vreelandella populi

Class: Bacterial outer membrane biogenesis. Proteins placed by automatic annotation (unreviewed entries).

Member: dTDP-4-dehydrorhamnose reductase (EC 1.1.1.133). Genes: rfbD (ELY37_08430, A0A3S0YBY9)
  dTDP-beta-L-rhamnose + NADP(+) = dTDP-4-dehydro-beta-L-rhamnose + NADPH + H(+) [RHEA:21796]
